MapMan bin: hormone metabolism > abscisic acid > synthesis-degradation
Species: Chlamydomonas reinhardtii
Database: MapMan bin assignment (MapMan 3, JGI v5.5)
Identifier: 17.1.1
Parent bin: hormone metabolism > abscisic acid
Child terms with annotated genes: hormone metabolism > abscisic acid > synthesis-degradation > synthesis (9)

Genes assigned to this bin (5):
CHLRE_01g027900v5, CHLRE_02g073900v5, CHLRE_02g073950v5, CHLRE_02g142351v5, CHLRE_08g365851v5

Further genes annotated to more specific terms (9):
- CHLRE_14g613501v5 (uncharacterized protein)
- CHLRE_02g083450v5 (uncharacterized protein)
- CHLRE_02g083550v5 (uncharacterized protein)
- CHLRE_12g488350v5 (uncharacterized protein)
- CHLRE_02g083500v5 (uncharacterized protein)
- CHLRE_02g082550v5 (uncharacterized protein)
- CHLRE_17g724650v5 (uncharacterized protein)
- CHLRE_09g395806v5 (uncharacterized protein)
- CHLRE_03g149650v5 (uncharacterized protein)
